# Fatty acid biosynthesis - Streptomyces xanthii
KEGG pathway sxn00061
Organism: Streptomyces xanthii (Prokaryotes > Bacteria > Actinomycetota > Streptomyces)
The steps and any description are KEGG's general ones. This genome's genes are matched to them by orthology.
Class: Metabolism > Lipid metabolism

Fatty acid biosynthesis, initiation (module M00082, partly present)
(1) Acetyl-CoA <=> Malonyl-CoA. ATP + Acetyl-CoA + HCO3- <=> ADP + Orthophosphate + Malonyl-CoA (R00742, EC 6.4.1.2). Catalysed by acetyl-CoA/propionyl-CoA/long-chain acyl-CoA carboxylase, biotin carboxylase, biotin carboxyl carrier protein: IAG42_03705, IAG42_13085.
(2) Malonyl-CoA => Malonyl-[acyl-carrier protein]. Malonyl-CoA + Acyl-carrier protein <=> CoA + Malonyl-[acyl-carrier protein] (R01626, EC 2.3.1.39). Catalysed by [acyl-carrier-protein] S-malonyltransferase: IAG42_24590.
(3) From the substrate of step 1: Acetyl-CoA => Acetyl-[acyl-carrier protein]. Reaction R01624. No gene is listed for this step.
(4) Acetyl-[acyl-carrier protein] + Malonyl-[acyl-carrier protein] => Acetoacetyl-[acp]. Acetyl-[acyl-carrier protein] + Malonyl-[acyl-carrier protein] <=> Acetoacetyl-[acp] + CO2 + Acyl-carrier protein (R04355, EC 2.3.1.179). Catalysed by 3-oxoacyl-[acyl-carrier-protein] synthase II: IAG42_24575, IAG42_06920.
  Alternative to steps 3-4: Acetyl-CoA + Malonyl-[acyl-carrier protein] => Acetoacetyl-[acp]. Acetyl-CoA + Malonyl-[acyl-carrier protein] <=> Acetoacetyl-[acp] + CoA + CO2 (R10707, EC 2.3.1.180). Catalysed by 3-oxoacyl-[acyl-carrier-protein] synthase III: IAG42_22360, IAG42_24585, IAG42_06025, IAG42_35930.

Further reactions
  Acetoacetyl-[acp] <=> (3R)-3-Hydroxybutanoyl-[acyl-carrier protein]. (3R)-3-Hydroxybutanoyl-[acyl-carrier protein] + NADP+ <=> Acetoacetyl-[acp] + NADPH + H+ (R04533, EC 1.1.1.100). Catalysed by 3-oxoacyl-[acyl-carrier protein] reductase: IAG42_26560, IAG42_27645, fabG (IAG42_27765), fabG (IAG42_30380), IAG42_30590, IAG42_32460, IAG42_06815, IAG42_08900, IAG42_14875.
  But-2-enoyl-[acyl-carrier protein] <=> Butyryl-[acp]. Butyryl-[acp] + NAD+ <=> But-2-enoyl-[acyl-carrier protein] + NADH + H+ (R04429, EC 1.3.1.9). Catalysed by enoyl-[acyl-carrier protein] reductase / trans-2-enoyl-CoA reductase (NAD+): fabV (IAG42_02765).
  Butyryl-[acp] + Malonyl-[acyl-carrier protein] => 3-Oxohexanoyl-[acp]. Butyryl-[acp] + Malonyl-[acyl-carrier protein] <=> 3-Oxohexanoyl-[acp] + CO2 + Acyl-carrier protein (R04952, EC 2.3.1.179). Catalysed by 3-oxoacyl-[acyl-carrier-protein] synthase II: IAG42_24575, IAG42_06920.
  3-Oxohexanoyl-[acp] <=> (3R)-3-Hydroxyhexanoyl-[acyl-carrier protein]. (3R)-3-Hydroxyhexanoyl-[acyl-carrier protein] + NADP+ <=> 3-Oxohexanoyl-[acp] + NADPH + H+ (R04953, EC 1.1.1.100). Catalysed by 3-oxoacyl-[acyl-carrier protein] reductase: IAG42_26560, IAG42_27645, fabG, IAG42_30590, IAG42_32460, IAG42_06815, IAG42_08900, IAG42_14875.
  trans-Hex-2-enoyl-[acp] <=> Hexanoyl-[acp]. Hexanoyl-[acp] + NAD+ <=> trans-Hex-2-enoyl-[acp] + NADH + H+ (R04955, EC 1.3.1.9). Catalysed by enoyl-[acyl-carrier protein] reductase / trans-2-enoyl-CoA reductase (NAD+): fabV.
  Hexanoyl-[acp] + Malonyl-[acyl-carrier protein] => 3-Oxooctanoyl-[acp]. Hexanoyl-[acp] + Malonyl-[acyl-carrier protein] <=> 3-Oxooctanoyl-[acp] + CO2 + Acyl-carrier protein (R04957, EC 2.3.1.179). Catalysed by 3-oxoacyl-[acyl-carrier-protein] synthase II: IAG42_24575, IAG42_06920.
  3-Oxooctanoyl-[acp] <=> (3R)-3-Hydroxyoctanoyl-[acyl-carrier protein]. (3R)-3-Hydroxyoctanoyl-[acyl-carrier protein] + NADP+ <=> 3-Oxooctanoyl-[acp] + NADPH + H+ (R04536, EC 1.1.1.100). Catalysed by 3-oxoacyl-[acyl-carrier protein] reductase: IAG42_26560, IAG42_27645, fabG, IAG42_30590, IAG42_32460, IAG42_06815, IAG42_08900, IAG42_14875.
  trans-Oct-2-enoyl-[acp] <=> Octanoyl-[acp]. Octanoyl-[acp] + NAD+ <=> trans-Oct-2-enoyl-[acp] + NADH + H+ (R04958, EC 1.3.1.9). Catalysed by enoyl-[acyl-carrier protein] reductase / trans-2-enoyl-CoA reductase (NAD+): fabV.
  Octanoyl-[acp] + Malonyl-[acyl-carrier protein] => 3-Oxodecanoyl-[acp]. Octanoyl-[acp] + Malonyl-[acyl-carrier protein] <=> 3-Oxodecanoyl-[acp] + CO2 + Acyl-carrier protein (R04960, EC 2.3.1.179). Catalysed by 3-oxoacyl-[acyl-carrier-protein] synthase II: IAG42_24575, IAG42_06920.
  3-Oxodecanoyl-[acp] <=> (3R)-3-Hydroxydecanoyl-[acyl-carrier protein]. (3R)-3-Hydroxydecanoyl-[acyl-carrier protein] + NADP+ <=> 3-Oxodecanoyl-[acp] + NADPH (R04534, EC 1.1.1.100). Catalysed by 3-oxoacyl-[acyl-carrier protein] reductase: IAG42_26560, IAG42_27645, fabG, IAG42_30590, IAG42_32460, IAG42_06815, IAG42_08900, IAG42_14875.
  trans-Dec-2-enoyl-[acp] <=> Decanoyl-[acp]. Decanoyl-[acp] + NAD+ <=> trans-Dec-2-enoyl-[acp] + NADH + H+ (R04961, EC 1.3.1.9). Catalysed by enoyl-[acyl-carrier protein] reductase / trans-2-enoyl-CoA reductase (NAD+): fabV.
  Decanoyl-[acp] + Malonyl-[acyl-carrier protein] => 3-Oxododecanoyl-[acp]. Decanoyl-[acp] + Malonyl-[acyl-carrier protein] <=> 3-Oxododecanoyl-[acp] + CO2 + Acyl-carrier protein (R04963, EC 2.3.1.179). Catalysed by 3-oxoacyl-[acyl-carrier-protein] synthase II: IAG42_24575, IAG42_06920.
  3-Oxododecanoyl-[acp] <=> (3R)-3-Hydroxydodecanoyl-[acyl-carrier protein]. (3R)-3-Hydroxydodecanoyl-[acyl-carrier protein] + NADP+ <=> 3-Oxododecanoyl-[acp] + NADPH + H+ (R04964, EC 1.1.1.100). Catalysed by 3-oxoacyl-[acyl-carrier protein] reductase: IAG42_26560, IAG42_27645, fabG, IAG42_30590, IAG42_32460, IAG42_06815, IAG42_08900, IAG42_14875.
  trans-Dodec-2-enoyl-[acp] <=> Dodecanoyl-[acyl-carrier protein]. Dodecanoyl-[acyl-carrier protein] + NAD+ <=> trans-Dodec-2-enoyl-[acp] + NADH + H+ (R04724, EC 1.3.1.9). Catalysed by enoyl-[acyl-carrier protein] reductase / trans-2-enoyl-CoA reductase (NAD+): fabV.
  Dodecanoyl-[acyl-carrier protein] + Malonyl-[acyl-carrier protein] => 3-Oxotetradecanoyl-[acp]. Dodecanoyl-[acyl-carrier protein] + Malonyl-[acyl-carrier protein] <=> 3-Oxotetradecanoyl-[acp] + CO2 + Acyl-carrier protein (R04726, EC 2.3.1.179). Catalysed by 3-oxoacyl-[acyl-carrier-protein] synthase II: IAG42_24575, IAG42_06920.
  3-Oxotetradecanoyl-[acp] <=> (3R)-3-Hydroxytetradecanoyl-[acyl-carrier protein]. (3R)-3-Hydroxytetradecanoyl-[acyl-carrier protein] + NADP+ <=> 3-Oxotetradecanoyl-[acp] + NADPH + H+ (R04566, EC 1.1.1.100). Catalysed by 3-oxoacyl-[acyl-carrier protein] reductase: IAG42_26560, IAG42_27645, fabG, IAG42_30590, IAG42_32460, IAG42_06815, IAG42_08900, IAG42_14875.
  trans-Tetradec-2-enoyl-[acp] <=> Tetradecanoyl-[acp]. Tetradecanoyl-[acp] + NAD+ <=> trans-Tetradec-2-enoyl-[acp] + NADH + H+ (R04966, EC 1.3.1.9). Catalysed by enoyl-[acyl-carrier protein] reductase / trans-2-enoyl-CoA reductase (NAD+): fabV.
  Tetradecanoyl-[acp] + Malonyl-[acyl-carrier protein] => 3-Oxohexadecanoyl-[acp]. Tetradecanoyl-[acp] + Malonyl-[acyl-carrier protein] <=> 3-Oxohexadecanoyl-[acp] + CO2 + Acyl-carrier protein (R04968, EC 2.3.1.179). Catalysed by 3-oxoacyl-[acyl-carrier-protein] synthase II: IAG42_24575, IAG42_06920.
  3-Oxohexadecanoyl-[acp] <=> (3R)-3-Hydroxypalmitoyl-[acyl-carrier protein]. (3R)-3-Hydroxypalmitoyl-[acyl-carrier protein] + NADP+ <=> 3-Oxohexadecanoyl-[acp] + NADPH + H+ (R04543, EC 1.1.1.100). Catalysed by 3-oxoacyl-[acyl-carrier protein] reductase: IAG42_26560, IAG42_27645, fabG, IAG42_30590, IAG42_32460, IAG42_06815, IAG42_08900, IAG42_14875.
  trans-Hexadec-2-enoyl-[acp] <=> Hexadecanoyl-[acp]. Hexadecanoyl-[acp] + NAD+ <=> trans-Hexadec-2-enoyl-[acp] + NADH + H+ (R04969, EC 1.3.1.9). Catalysed by enoyl-[acyl-carrier protein] reductase / trans-2-enoyl-CoA reductase (NAD+): fabV.
  Hexadecanoic acid => Palmitoyl-CoA. ATP + Hexadecanoic acid + CoA <=> AMP + Palmitoyl-CoA + Diphosphate (R01280, EC 6.2.1.3). Catalysed by long-chain-fatty-acid---CoA ligase: IAG42_23120, IAG42_23880, IAG42_25960, IAG42_28515, IAG42_31355, IAG42_32505, IAG42_34680, IAG42_36420, IAG42_02440, IAG42_04990, IAG42_06080.
  Acyl-[acyl-carrier protein] + Malonyl-[acyl-carrier protein] => 3-Oxoacyl-[acyl-carrier protein]. Acyl-[acyl-carrier protein] + Malonyl-[acyl-carrier protein] <=> 3-Oxoacyl-[acyl-carrier protein] + CO2 + Acyl-carrier protein (R02768, EC 2.3.1.179). Catalysed by 3-oxoacyl-[acyl-carrier-protein] synthase II: IAG42_24575, IAG42_06920.
  3-Oxoacyl-[acyl-carrier protein] <=> (3R)-3-Hydroxyacyl-[acyl-carrier protein]. (3R)-3-Hydroxyacyl-[acyl-carrier protein] + NADP+ <=> 3-Oxoacyl-[acyl-carrier protein] + NADPH + H+ (R02767, EC 1.1.1.100). Catalysed by 3-oxoacyl-[acyl-carrier protein] reductase: IAG42_26560, IAG42_27645, fabG, IAG42_30590, IAG42_32460, IAG42_06815, IAG42_08900, IAG42_14875.
  trans-2,3-Dehydroacyl-[acyl-carrier protein] <=> Acyl-[acyl-carrier protein]. Acyl-[acyl-carrier protein] + NAD+ <=> trans-2,3-Dehydroacyl-[acyl-carrier protein] + NADH + H+ (R01403, EC 1.3.1.9). Catalysed by enoyl-[acyl-carrier protein] reductase / trans-2-enoyl-CoA reductase (NAD+): fabV.
  Hexadecanoyl-[acp] + Malonyl-[acyl-carrier protein] => 3-Oxostearoyl-[acp]. Hexadecanoyl-[acp] + Malonyl-[acyl-carrier protein] <=> 3-Oxostearoyl-[acp] + Acyl-carrier protein + CO2 (R07762, EC 2.3.1.179). Catalysed by 3-oxoacyl-[acyl-carrier-protein] synthase II: IAG42_24575, IAG42_06920.
  3-Oxostearoyl-[acp] <=> (3R)-3-Hydroxyoctadecanoyl-[acyl-carrier protein]. 3-Oxostearoyl-[acp] + NADPH + H+ <=> (3R)-3-Hydroxyoctadecanoyl-[acyl-carrier protein] + NADP+ (R07763, EC 1.1.1.100). Catalysed by 3-oxoacyl-[acyl-carrier protein] reductase: IAG42_26560, IAG42_27645, fabG, IAG42_30590, IAG42_32460, IAG42_06815, IAG42_08900, IAG42_14875.
  Octadecanoyl-[acyl-carrier protein] => Oleoyl-[acyl-carrier protein]. Octadecanoyl-[acyl-carrier protein] + 2 Reduced ferredoxin + Oxygen + 2 H+ <=> Oleoyl-[acyl-carrier protein] + 2 Oxidized ferredoxin + 2 H2O (R03370, EC 1.14.19.2). Catalysed by acyl-[acyl-carrier protein] desaturase: IAG42_05545.
  Hexadecanoyl-[acp] => Hexadecenoyl-[acyl-carrier protein]. Hexadecanoyl-[acp] + 2 Reduced ferredoxin + Oxygen + 2 H+ <=> Hexadecenoyl-[acyl-carrier protein] + 2 Oxidized ferredoxin + 2 H2O (R08161, EC 1.14.19.2). Catalysed by acyl-[acyl-carrier protein] desaturase: IAG42_05545.
  Long-chain fatty acid => Long-chain acyl-CoA. ATP + Long-chain fatty acid + CoA <=> AMP + Diphosphate + Long-chain acyl-CoA (R00390, EC 6.2.1.3). Catalysed by long-chain-fatty-acid---CoA ligase: IAG42_23120, IAG42_23880, IAG42_25960, IAG42_28515, IAG42_31355, IAG42_32505, IAG42_34680, IAG42_36420, IAG42_02440, IAG42_04990, IAG42_06080.

Other genes on the map
  IAG42_24580: acyl carrier protein [K02078]

Modules complete in this genome
  beta-Oxidation, acyl-CoA synthesis (M00086)
